TRNA-queuosine biosynthesis in Keratinibaculum paraultunense

Class: tRNA modification. Proteins placed by automatic annotation (unreviewed entries).

Member: tRNA-guanosine(34) preQ1 transglycosylase (EC 2.4.2.29). Genes: tgt (EDD65_10526, A0A4V2UU78)
  7-aminomethyl-7-carbaguanine + guanosine(34) in tRNA = 7-aminomethyl-7-carbaguanosine(34) in tRNA + guanine [RHEA:24104]
Member: S-adenosylmethionine:tRNA ribosyltransferase-isomerase (EC 2.4.99.17). Genes: queA (EDD65_10525, A0A4R3KZH7)
  7-aminomethyl-7-carbaguanosine(34) in tRNA + S-adenosyl-L-methionine = epoxyqueuosine(34) in tRNA + adenine + L-methionine + 2 H(+) [RHEA:32155]
